Organism: Oryza sativa Japonica Group
Source: MapMan bin assignment (MapMan store resource 541)

Genes assigned to this bin (2):
- LOC4343009 (type III polyketide synthase B)
- LOC4348937 (type III polyketide synthase A)

MapMan bin: Cell wall organisation > sporopollenin > biosynthesis > hydroxyalkyl alpha-pyrone synthase (PKS)
Identifier: 21.8.1.5
Parent bin: Cell wall organisation > sporopollenin > biosynthesis
